Protoheme biosynthesis in Botrytis elliptica

Class: Porphyrin-containing compound metabolism. Proteins placed by automatic annotation (unreviewed entries).

Sub-pathway: protoheme from protoporphyrin-IX
Step 1 of 1: protoporphyrin ferrochelatase (EC 4.98.1.1). Genes: BELL_0566g00050 (A0A4Z1JD92)
  heme b + 2 H(+) = protoporphyrin IX + Fe(2+) [RHEA:22584]
